A KEGG organism pathway
Organism: Corynebacterium variabile (Prokaryotes > Bacteria > Actinomycetota > Corynebacterium)
The steps and any description are KEGG's general ones. This genome's genes are matched to them by orthology.

## Reactions
- Dolichyl phosphate D-mannose + [Protein]-L-serine <=> Dolichyl phosphate + G13027 (R07620, EC 2.4.1.109). Catalysed by dolichyl-phosphate-mannose-protein mannosyltransferase: CVAR_2062.

This pathway is Other types of O-glycan biosynthesis - Corynebacterium variabile.
KEGG pathway cva00514
Class: Metabolism > Glycan biosynthesis and metabolism
